A KEGG organism pathway
Organism: Planococcus dechangensis (Prokaryotes > Bacteria > Bacilli > Planococcus)
The steps and any description are KEGG's general ones. This genome's genes are matched to them by orthology.

Reactions:
2-Oxo-2,3-dihydrofuran-5-acetate => 3-Oxoadipate. 2-Oxo-2,3-dihydrofuran-5-acetate + H2O <=> 3-Oxoadipate (R02991, EC 3.1.1.24). Catalysed by 3-oxoadipate enol-lactonase: H1Q58_04435.
Catechol => 2-Hydroxymuconate semialdehyde. Catechol + Oxygen <=> 2-Hydroxymuconate semialdehyde (R00816, EC 1.13.11.2). Catalysed by catechol 2,3-dioxygenase: H1Q58_02050.
2-Hydroxymuconate <=> gamma-Oxalocrotonate (R03966, EC 5.3.2.6). Catalysed by 4-oxalocrotonate tautomerase: H1Q58_13370.
3-Oxoadipyl-CoA => Succinyl-CoA + Acetyl-CoA. Succinyl-CoA + Acetyl-CoA <=> CoA + 3-Oxoadipyl-CoA (R00829, EC 2.3.1.16). Catalysed by acetyl-CoA acyltransferase: H1Q58_02425, H1Q58_05710.
3-Hydroxypimeloyl-CoA => 3-Oxopimeloyl-CoA. 3-Hydroxypimeloyl-CoA + NAD+ <=> 3-Oxopimeloyl-CoA + NADH + H+ (R05305, EC 1.1.1.35). Catalysed by 3-hydroxyacyl-CoA dehydrogenase: H1Q58_05705.
3-Oxopimeloyl-CoA => Glutaryl-CoA. 3-Oxopimeloyl-CoA + CoA <=> Glutaryl-CoA + Acetyl-CoA (R05586, EC 2.3.1.16). Catalysed by acetyl-CoA acyltransferase: H1Q58_02425, H1Q58_05710.
Crotonoyl-CoA => (S)-3-Hydroxybutanoyl-CoA. (S)-3-Hydroxybutanoyl-CoA <=> Crotonoyl-CoA + H2O (R03026, EC 4.2.1.17). Catalysed by enoyl-CoA hydratase: H1Q58_06785.
(S)-3-Hydroxybutanoyl-CoA => Acetoacetyl-CoA. (S)-3-Hydroxybutanoyl-CoA + NADP+ <=> Acetoacetyl-CoA + NADPH + H+ (R01976, EC 1.1.1.157). Catalysed by 3-hydroxybutyryl-CoA dehydrogenase: H1Q58_12665, H1Q58_13265.
Acetoacetyl-CoA => Acetyl-CoA. 2 Acetyl-CoA <=> CoA + Acetoacetyl-CoA (R00238, EC 2.3.1.16, 2.3.1.9). Catalysed by acetyl-CoA C-acetyltransferase: H1Q58_09595, H1Q58_13270; acetyl-CoA acyltransferase: H1Q58_02425, H1Q58_05710.
Glutaryl-CoA => Glutaconyl-1-CoA. Glutaryl-CoA + Acceptor <=> Glutaconyl-1-CoA + Reduced acceptor (R05579, EC 1.3.99.32). Catalysed by glutaryl-CoA dehydrogenase (non-decarboxylating): H1Q58_13670.
3-Sulfocatechol => 2-Hydroxymuconate. 3-Sulfocatechol + Oxygen + H2O <=> 2-Hydroxymuconate + Sulfite (R07795, EC 1.13.11.2). Catalysed by catechol 2,3-dioxygenase: H1Q58_02050.

The pathway described above: Benzoate degradation - Planococcus dechangensis
KEGG pathway pdec00362
Class: Metabolism > Xenobiotics biodegradation and metabolism
